Organism: Desulfovibrio fairfieldensis. Proteins placed by automatic annotation (unreviewed entries).

Sub-pathway: L-cysteine from L-serine
Step 2 of 2: cysteine synthase (EC 2.5.1.47). Genes: AXF13_12885 (A0A120KNF2)
  O-acetyl-L-serine + hydrogen sulfide = L-cysteine + acetate [RHEA:14829]

Pathway: L-cysteine biosynthesis (amino-acid biosynthesis) in Desulfovibrio fairfieldensis.
